# GSMUA_Achr5G19610_001 targets (part 2 of 4)

Organism: Musa acuminata
Source: PlantRegMap
Method: promoter scan with the factor's binding motif, no further support

Genes with the motif in their promoter, continued:
GSMUA_Achr1G25070_001, GSMUA_Achr1G25190_001, GSMUA_Achr1G25200_001, GSMUA_Achr1G25240_001, GSMUA_Achr1G25390_001, GSMUA_Achr1G25410_001, GSMUA_Achr1G25430_001, GSMUA_Achr1G25500_001, GSMUA_Achr1G25520_001, GSMUA_Achr1G25540_001, GSMUA_Achr1G25630_001, GSMUA_Achr1G25670_001, GSMUA_Achr1G25800_001, GSMUA_Achr1G25890_001, GSMUA_Achr1G25910_001, GSMUA_Achr1G25930_001, GSMUA_Achr1G26290_001, GSMUA_Achr1G26390_001, GSMUA_Achr1G26410_001, GSMUA_Achr1G26420_001, GSMUA_Achr1G26710_001, GSMUA_Achr1G26790_001, GSMUA_Achr1G26840_001, GSMUA_Achr1G27030_001, GSMUA_Achr1G27070_001,
GSMUA_Achr1G27190_001, GSMUA_Achr1G27290_001, GSMUA_Achr1G27330_001, GSMUA_Achr1G27400_001, GSMUA_Achr1G27450_001, GSMUA_Achr1G27460_001, GSMUA_Achr1G27480_001, GSMUA_Achr1G27720_001, GSMUA_Achr1G27800_001, GSMUA_Achr1G27810_001, GSMUA_Achr1G27920_001, GSMUA_Achr1G27930_001, GSMUA_Achr1G27970_001, GSMUA_Achr2G00200_001, GSMUA_Achr2G00210_001, GSMUA_Achr2G00240_001, GSMUA_Achr2G00270_001, GSMUA_Achr2G00370_001, GSMUA_Achr2G00380_001, GSMUA_Achr2G00520_001, GSMUA_Achr2G00750_001, GSMUA_Achr2G00800_001, GSMUA_Achr2G00910_001, GSMUA_Achr2G00920_001, GSMUA_Achr2G00990_001,
GSMUA_Achr2G01220_001, GSMUA_Achr2G01230_001, GSMUA_Achr2G01360_001, GSMUA_Achr2G01410_001, GSMUA_Achr2G01660_001, GSMUA_Achr2G01880_001, GSMUA_Achr2G01960_001, GSMUA_Achr2G01990_001, GSMUA_Achr2G02040_001, GSMUA_Achr2G02070_001, GSMUA_Achr2G02080_001, GSMUA_Achr2G02090_001, GSMUA_Achr2G02100_001, GSMUA_Achr2G02170_001, GSMUA_Achr2G02180_001, GSMUA_Achr2G02240_001, GSMUA_Achr2G02280_001, GSMUA_Achr2G02340_001, GSMUA_Achr2G02360_001, GSMUA_Achr2G02450_001, GSMUA_Achr2G02510_001, GSMUA_Achr2G02530_001, GSMUA_Achr2G02550_001, GSMUA_Achr2G02570_001, GSMUA_Achr2G02630_001,
GSMUA_Achr2G02800_001, GSMUA_Achr2G02940_001, GSMUA_Achr2G02990_001, GSMUA_Achr2G03110_001, GSMUA_Achr2G03170_001, GSMUA_Achr2G03200_001, GSMUA_Achr2G03230_001, GSMUA_Achr2G03240_001, GSMUA_Achr2G03360_001, GSMUA_Achr2G03380_001, GSMUA_Achr2G03530_001, GSMUA_Achr2G03600_001, GSMUA_Achr2G03680_001, GSMUA_Achr2G03730_001, GSMUA_Achr2G03760_001, GSMUA_Achr2G03790_001, GSMUA_Achr2G03820_001, GSMUA_Achr2G03870_001, GSMUA_Achr2G03900_001, GSMUA_Achr2G03910_001, GSMUA_Achr2G04010_001, GSMUA_Achr2G04030_001, GSMUA_Achr2G04080_001, GSMUA_Achr2G04190_001, GSMUA_Achr2G04230_001,
GSMUA_Achr2G04300_001, GSMUA_Achr2G04540_001, GSMUA_Achr2G04570_001, GSMUA_Achr2G04810_001, GSMUA_Achr2G04820_001, GSMUA_Achr2G04850_001, GSMUA_Achr2G04960_001, GSMUA_Achr2G05010_001, GSMUA_Achr2G05093_001, GSMUA_Achr2G05230_001, GSMUA_Achr2G05320_001, GSMUA_Achr2G05360_001, GSMUA_Achr2G05380_001, GSMUA_Achr2G05410_001, GSMUA_Achr2G05560_001, GSMUA_Achr2G05590_001, GSMUA_Achr2G05680_001, GSMUA_Achr2G05970_001, GSMUA_Achr2G05980_001, GSMUA_Achr2G05990_001, GSMUA_Achr2G06010_001, GSMUA_Achr2G06060_001, GSMUA_Achr2G06100_001, GSMUA_Achr2G06110_001, GSMUA_Achr2G06160_001,
GSMUA_Achr2G06170_001, GSMUA_Achr2G06280_001, GSMUA_Achr2G06290_001, GSMUA_Achr2G06310_001, GSMUA_Achr2G06340_001, GSMUA_Achr2G06360_001, GSMUA_Achr2G06380_001, GSMUA_Achr2G06390_001, GSMUA_Achr2G06450_001, GSMUA_Achr2G06480_001, GSMUA_Achr2G06490_001, GSMUA_Achr2G06520_001, GSMUA_Achr2G06600_001, GSMUA_Achr2G06950_001, GSMUA_Achr2G07200_001, GSMUA_Achr2G07240_001, GSMUA_Achr2G07320_001, GSMUA_Achr2G07510_001, GSMUA_Achr2G07512_001, GSMUA_Achr2G07530_001, GSMUA_Achr2G07590_001, GSMUA_Achr2G07690_001, GSMUA_Achr2G07730_001, GSMUA_Achr2G07800_001, GSMUA_Achr2G07850_001,
GSMUA_Achr2G07880_001, GSMUA_Achr2G08080_001, GSMUA_Achr2G08100_001, GSMUA_Achr2G08220_001, GSMUA_Achr2G08610_001, GSMUA_Achr2G08840_001, GSMUA_Achr2G08950_001, GSMUA_Achr2G08960_001, GSMUA_Achr2G08980_001, GSMUA_Achr2G09040_001, GSMUA_Achr2G09050_001, GSMUA_Achr2G09060_001, GSMUA_Achr2G09110_001, GSMUA_Achr2G09160_001, GSMUA_Achr2G09210_001, GSMUA_Achr2G09250_001, GSMUA_Achr2G09310_001, GSMUA_Achr2G09350_001, GSMUA_Achr2G09370_001, GSMUA_Achr2G09380_001, GSMUA_Achr2G09480_001, GSMUA_Achr2G09550_001, GSMUA_Achr2G09580_001, GSMUA_Achr2G09600_001, GSMUA_Achr2G09700_001,
GSMUA_Achr2G09770_001, GSMUA_Achr2G09790_001, GSMUA_Achr2G10130_001, GSMUA_Achr2G10220_001, GSMUA_Achr2G10360_001, GSMUA_Achr2G10430_001, GSMUA_Achr2G10480_001, GSMUA_Achr2G10500_001, GSMUA_Achr2G10570_001, GSMUA_Achr2G10580_001, GSMUA_Achr2G11260_001, GSMUA_Achr2G11270_001, GSMUA_Achr2G11340_001, GSMUA_Achr2G11350_001, GSMUA_Achr2G11410_001, GSMUA_Achr2G11610_001, GSMUA_Achr2G11820_001, GSMUA_Achr2G11850_001, GSMUA_Achr2G11880_001, GSMUA_Achr2G11900_001, GSMUA_Achr2G12040_001, GSMUA_Achr2G12060_001, GSMUA_Achr2G12090_001, GSMUA_Achr2G12110_001, GSMUA_Achr2G12210_001,
GSMUA_Achr2G12270_001, GSMUA_Achr2G12300_001, GSMUA_Achr2G12310_001, GSMUA_Achr2G12330_001, GSMUA_Achr2G12340_001, GSMUA_Achr2G12400_001, GSMUA_Achr2G12470_001, GSMUA_Achr2G12500_001, GSMUA_Achr2G12510_001, GSMUA_Achr2G12630_001, GSMUA_Achr2G12682_001, GSMUA_Achr2G12700_001, GSMUA_Achr2G12800_001, GSMUA_Achr2G12820_001, GSMUA_Achr2G12840_001, GSMUA_Achr2G12860_001, GSMUA_Achr2G12870_001, GSMUA_Achr2G12880_001, GSMUA_Achr2G12900_001, GSMUA_Achr2G12980_001, GSMUA_Achr2G13020_001, GSMUA_Achr2G13050_001, GSMUA_Achr2G13160_001, GSMUA_Achr2G13190_001, GSMUA_Achr2G13280_001,
GSMUA_Achr2G13340_001, GSMUA_Achr2G13350_001, GSMUA_Achr2G13450_001, GSMUA_Achr2G13470_001, GSMUA_Achr2G13480_001, GSMUA_Achr2G13530_001, GSMUA_Achr2G13550_001, GSMUA_Achr2G13700_001, GSMUA_Achr2G13780_001, GSMUA_Achr2G13810_001, GSMUA_Achr2G13942_001, GSMUA_Achr2G14030_001, GSMUA_Achr2G14200_001, GSMUA_Achr2G14290_001, GSMUA_Achr2G14450_001, GSMUA_Achr2G14590_001, GSMUA_Achr2G14650_001, GSMUA_Achr2G14660_001, GSMUA_Achr2G14800_001, GSMUA_Achr2G14860_001, GSMUA_Achr2G14930_001, GSMUA_Achr2G14940_001, GSMUA_Achr2G15030_001, GSMUA_Achr2G15040_001, GSMUA_Achr2G15050_001,
GSMUA_Achr2G15180_001, GSMUA_Achr2G15230_001, GSMUA_Achr2G15320_001, GSMUA_Achr2G15340_001, GSMUA_Achr2G15360_001, GSMUA_Achr2G15470_001, GSMUA_Achr2G15550_001, GSMUA_Achr2G15620_001, GSMUA_Achr2G15630_001, GSMUA_Achr2G15690_001, GSMUA_Achr2G15750_001, GSMUA_Achr2G15780_001, GSMUA_Achr2G15870_001, GSMUA_Achr2G15910_001, GSMUA_Achr2G16060_001, GSMUA_Achr2G16090_001, GSMUA_Achr2G16210_001, GSMUA_Achr2G16450_001, GSMUA_Achr2G16620_001, GSMUA_Achr2G16660_001, GSMUA_Achr2G16680_001, GSMUA_Achr2G16720_001, GSMUA_Achr2G16790_001, GSMUA_Achr2G16820_001, GSMUA_Achr2G16940_001,
GSMUA_Achr2G16980_001, GSMUA_Achr2G17050_001, GSMUA_Achr2G17060_001, GSMUA_Achr2G17140_001, GSMUA_Achr2G17150_001, GSMUA_Achr2G17160_001, GSMUA_Achr2G17210_001, GSMUA_Achr2G17220_001, GSMUA_Achr2G17230_001, GSMUA_Achr2G17232_001, GSMUA_Achr2G17233_001, GSMUA_Achr2G17520_001, GSMUA_Achr2G17570_001, GSMUA_Achr2G17650_001, GSMUA_Achr2G17670_001, GSMUA_Achr2G17690_001, GSMUA_Achr2G17720_001, GSMUA_Achr2G17730_001, GSMUA_Achr2G17760_001, GSMUA_Achr2G17850_001, GSMUA_Achr2G17880_001, GSMUA_Achr2G17960_001, GSMUA_Achr2G18100_001, GSMUA_Achr2G18190_001, GSMUA_Achr2G18210_001,
GSMUA_Achr2G18220_001, GSMUA_Achr2G18230_001, GSMUA_Achr2G18350_001, GSMUA_Achr2G18520_001, GSMUA_Achr2G18540_001, GSMUA_Achr2G18830_001, GSMUA_Achr2G18850_001, GSMUA_Achr2G18870_001, GSMUA_Achr2G18920_001, GSMUA_Achr2G18960_001, GSMUA_Achr2G18970_001, GSMUA_Achr2G19080_001, GSMUA_Achr2G19090_001, GSMUA_Achr2G19100_001, GSMUA_Achr2G19340_001, GSMUA_Achr2G19350_001, GSMUA_Achr2G19390_001, GSMUA_Achr2G19410_001, GSMUA_Achr2G19450_001, GSMUA_Achr2G19560_001, GSMUA_Achr2G19640_001, GSMUA_Achr2G19750_001, GSMUA_Achr2G19840_001, GSMUA_Achr2G19920_001, GSMUA_Achr2G19940_001,
GSMUA_Achr2G19990_001, GSMUA_Achr2G20040_001, GSMUA_Achr2G20060_001, GSMUA_Achr2G20140_001, GSMUA_Achr2G20180_001, GSMUA_Achr2G20200_001, GSMUA_Achr2G20220_001, GSMUA_Achr2G20230_001, GSMUA_Achr2G20240_001, GSMUA_Achr2G20270_001, GSMUA_Achr2G20300_001, GSMUA_Achr2G20560_001, GSMUA_Achr2G20850_001, GSMUA_Achr2G20910_001, GSMUA_Achr2G21030_001, GSMUA_Achr2G21060_001, GSMUA_Achr2G21220_001, GSMUA_Achr2G21510_001, GSMUA_Achr2G21530_001, GSMUA_Achr2G21570_001, GSMUA_Achr2G21630_001, GSMUA_Achr2G21770_001, GSMUA_Achr2G21910_001, GSMUA_Achr2G22070_001, GSMUA_Achr2G22080_001,
GSMUA_Achr2G22130_001, GSMUA_Achr2G22160_001, GSMUA_Achr2G22260_001, GSMUA_Achr2G22320_001, GSMUA_Achr2G22400_001, GSMUA_Achr2G22410_001, GSMUA_Achr2G22420_001, GSMUA_Achr2G22510_001, GSMUA_Achr2G22530_001, GSMUA_Achr2G22590_001, GSMUA_Achr2G22620_001, GSMUA_Achr2G22630_001, GSMUA_Achr2G22680_001, GSMUA_Achr2G22740_001, GSMUA_Achr2G22780_001, GSMUA_Achr2G22940_001, GSMUA_Achr2G23030_001, GSMUA_Achr2G23190_001, GSMUA_Achr3G00140_001, GSMUA_Achr3G00160_001, GSMUA_Achr3G00200_001, GSMUA_Achr3G00220_001, GSMUA_Achr3G00270_001, GSMUA_Achr3G00280_001, GSMUA_Achr3G00370_001,
GSMUA_Achr3G00480_001, GSMUA_Achr3G00530_001, GSMUA_Achr3G00550_001, GSMUA_Achr3G00630_001, GSMUA_Achr3G00690_001, GSMUA_Achr3G00720_001, GSMUA_Achr3G00810_001, GSMUA_Achr3G00870_001, GSMUA_Achr3G00900_001, GSMUA_Achr3G00970_001, GSMUA_Achr3G01020_001, GSMUA_Achr3G01110_001, GSMUA_Achr3G01120_001, GSMUA_Achr3G01170_001, GSMUA_Achr3G01440_001, GSMUA_Achr3G01500_001, GSMUA_Achr3G01630_001, GSMUA_Achr3G01720_001, GSMUA_Achr3G01770_001, GSMUA_Achr3G01840_001, GSMUA_Achr3G01910_001, GSMUA_Achr3G01920_001, GSMUA_Achr3G01930_001, GSMUA_Achr3G01990_001, GSMUA_Achr3G02050_001,
GSMUA_Achr3G02140_001, GSMUA_Achr3G02220_001, GSMUA_Achr3G02320_001, GSMUA_Achr3G02440_001, GSMUA_Achr3G02460_001, GSMUA_Achr3G02590_001, GSMUA_Achr3G02780_001, GSMUA_Achr3G02790_001, GSMUA_Achr3G02860_001, GSMUA_Achr3G02880_001, GSMUA_Achr3G02900_001, GSMUA_Achr3G02910_001, GSMUA_Achr3G02980_001, GSMUA_Achr3G03020_001, GSMUA_Achr3G03080_001, GSMUA_Achr3G03120_001, GSMUA_Achr3G03140_001, GSMUA_Achr3G03220_001, GSMUA_Achr3G03230_001, GSMUA_Achr3G03290_001, GSMUA_Achr3G03420_001, GSMUA_Achr3G03440_001, GSMUA_Achr3G03480_001, GSMUA_Achr3G03510_001, GSMUA_Achr3G03570_001,
GSMUA_Achr3G03640_001, GSMUA_Achr3G03750_001, GSMUA_Achr3G03810_001, GSMUA_Achr3G03830_001, GSMUA_Achr3G03850_001, GSMUA_Achr3G03920_001, GSMUA_Achr3G03990_001, GSMUA_Achr3G04100_001, GSMUA_Achr3G04220_001, GSMUA_Achr3G04250_001, GSMUA_Achr3G04310_001, GSMUA_Achr3G04440_001, GSMUA_Achr3G04550_001, GSMUA_Achr3G04560_001, GSMUA_Achr3G04660_001, GSMUA_Achr3G04680_001, GSMUA_Achr3G04920_001, GSMUA_Achr3G05062_001, GSMUA_Achr3G05110_001, GSMUA_Achr3G05120_001, GSMUA_Achr3G05380_001, GSMUA_Achr3G05390_001, GSMUA_Achr3G05440_001, GSMUA_Achr3G05460_001, GSMUA_Achr3G05610_001,
GSMUA_Achr3G05670_001, GSMUA_Achr3G05880_001, GSMUA_Achr3G05900_001, GSMUA_Achr3G05920_001, GSMUA_Achr3G05970_001, GSMUA_Achr3G06020_001, GSMUA_Achr3G06060_001, GSMUA_Achr3G06210_001, GSMUA_Achr3G06390_001, GSMUA_Achr3G06470_001, GSMUA_Achr3G06490_001, GSMUA_Achr3G06530_001, GSMUA_Achr3G06660_001, GSMUA_Achr3G06670_001, GSMUA_Achr3G06740_001, GSMUA_Achr3G06770_001, GSMUA_Achr3G06780_001, GSMUA_Achr3G06790_001, GSMUA_Achr3G06800_001, GSMUA_Achr3G07020_001, GSMUA_Achr3G07040_001, GSMUA_Achr3G07050_001, GSMUA_Achr3G07250_001, GSMUA_Achr3G07340_001, GSMUA_Achr3G07350_001,
GSMUA_Achr3G07410_001, GSMUA_Achr3G07570_001, GSMUA_Achr3G07630_001, GSMUA_Achr3G07660_001, GSMUA_Achr3G07710_001, GSMUA_Achr3G07720_001, GSMUA_Achr3G07820_001, GSMUA_Achr3G07840_001, GSMUA_Achr3G07850_001, GSMUA_Achr3G07860_001, GSMUA_Achr3G07900_001, GSMUA_Achr3G07980_001, GSMUA_Achr3G07990_001, GSMUA_Achr3G08390_001, GSMUA_Achr3G08420_001, GSMUA_Achr3G08470_001, GSMUA_Achr3G08640_001, GSMUA_Achr3G08660_001, GSMUA_Achr3G08670_001, GSMUA_Achr3G08720_001, GSMUA_Achr3G08740_001, GSMUA_Achr3G08860_001, GSMUA_Achr3G08870_001, GSMUA_Achr3G08990_001, GSMUA_Achr3G09020_001,
GSMUA_Achr3G09070_001, GSMUA_Achr3G09190_001, GSMUA_Achr3G09210_001, GSMUA_Achr3G09230_001, GSMUA_Achr3G09260_001, GSMUA_Achr3G09280_001, GSMUA_Achr3G09320_001, GSMUA_Achr3G09380_001, GSMUA_Achr3G09470_001, GSMUA_Achr3G09500_001, GSMUA_Achr3G09540_001, GSMUA_Achr3G09590_001, GSMUA_Achr3G09620_001, GSMUA_Achr3G09670_001, GSMUA_Achr3G09690_001, GSMUA_Achr3G10000_001, GSMUA_Achr3G10010_001, GSMUA_Achr3G10110_001, GSMUA_Achr3G10210_001, GSMUA_Achr3G10340_001, GSMUA_Achr3G10380_001, GSMUA_Achr3G10400_001, GSMUA_Achr3G10670_001, GSMUA_Achr3G10720_001, GSMUA_Achr3G10850_001,
GSMUA_Achr3G10880_001, GSMUA_Achr3G10960_001, GSMUA_Achr3G11050_001, GSMUA_Achr3G11090_001, GSMUA_Achr3G11120_001, GSMUA_Achr3G11230_001, GSMUA_Achr3G11240_001, GSMUA_Achr3G11280_001, GSMUA_Achr3G11400_001, GSMUA_Achr3G11500_001, GSMUA_Achr3G11560_001, GSMUA_Achr3G11650_001, GSMUA_Achr3G11720_001, GSMUA_Achr3G11780_001, GSMUA_Achr3G11820_001, GSMUA_Achr3G11990_001, GSMUA_Achr3G12120_001, GSMUA_Achr3G12140_001, GSMUA_Achr3G12290_001, GSMUA_Achr3G12320_001, GSMUA_Achr3G12330_001, GSMUA_Achr3G12380_001, GSMUA_Achr3G12390_001, GSMUA_Achr3G12550_001, GSMUA_Achr3G12590_001,
GSMUA_Achr3G12640_001, GSMUA_Achr3G12660_001, GSMUA_Achr3G12840_001, GSMUA_Achr3G12960_001, GSMUA_Achr3G13000_001, GSMUA_Achr3G13060_001, GSMUA_Achr3G13070_001, GSMUA_Achr3G13090_001, GSMUA_Achr3G13110_001, GSMUA_Achr3G13150_001, GSMUA_Achr3G13180_001, GSMUA_Achr3G13190_001, GSMUA_Achr3G13200_001, GSMUA_Achr3G13230_001, GSMUA_Achr3G13240_001, GSMUA_Achr3G13290_001, GSMUA_Achr3G13320_001, GSMUA_Achr3G13410_001, GSMUA_Achr3G13470_001, GSMUA_Achr3G13480_001, GSMUA_Achr3G13510_001, GSMUA_Achr3G13550_001, GSMUA_Achr3G13570_001, GSMUA_Achr3G13580_001, GSMUA_Achr3G13710_001,
GSMUA_Achr3G13720_001, GSMUA_Achr3G13990_001, GSMUA_Achr3G14030_001, GSMUA_Achr3G14250_001, GSMUA_Achr3G14300_001, GSMUA_Achr3G14410_001, GSMUA_Achr3G14440_001, GSMUA_Achr3G14550_001, GSMUA_Achr3G14560_001, GSMUA_Achr3G14570_001, GSMUA_Achr3G14600_001, GSMUA_Achr3G14690_001, GSMUA_Achr3G14740_001, GSMUA_Achr3G15010_001, GSMUA_Achr3G15040_001, GSMUA_Achr3G15122_001, GSMUA_Achr3G15420_001, GSMUA_Achr3G15430_001, GSMUA_Achr3G15610_001, GSMUA_Achr3G15710_001, GSMUA_Achr3G15920_001, GSMUA_Achr3G16040_001, GSMUA_Achr3G16060_001, GSMUA_Achr3G16320_001, GSMUA_Achr3G16380_001,
GSMUA_Achr3G16450_001, GSMUA_Achr3G16460_001, GSMUA_Achr3G16500_001, GSMUA_Achr3G16510_001, GSMUA_Achr3G16630_001, GSMUA_Achr3G16700_001, GSMUA_Achr3G16870_001, GSMUA_Achr3G16910_001, GSMUA_Achr3G17020_001, GSMUA_Achr3G17110_001, GSMUA_Achr3G17130_001, GSMUA_Achr3G17280_001, GSMUA_Achr3G17530_001, GSMUA_Achr3G17610_001, GSMUA_Achr3G17630_001, GSMUA_Achr3G17700_001, GSMUA_Achr3G17720_001, GSMUA_Achr3G17780_001, GSMUA_Achr3G17930_001, GSMUA_Achr3G17940_001, GSMUA_Achr3G17980_001, GSMUA_Achr3G18140_001, GSMUA_Achr3G18150_001, GSMUA_Achr3G18270_001, GSMUA_Achr3G18290_001,
GSMUA_Achr3G18520_001, GSMUA_Achr3G18530_001, GSMUA_Achr3G18540_001, GSMUA_Achr3G18570_001, GSMUA_Achr3G18620_001, GSMUA_Achr3G18710_001, GSMUA_Achr3G18730_001, GSMUA_Achr3G18900_001, GSMUA_Achr3G19030_001, GSMUA_Achr3G19060_001, GSMUA_Achr3G19170_001, GSMUA_Achr3G19240_001, GSMUA_Achr3G19280_001, GSMUA_Achr3G19430_001, GSMUA_Achr3G19440_001, GSMUA_Achr3G19450_001, GSMUA_Achr3G19620_001, GSMUA_Achr3G19650_001, GSMUA_Achr3G19850_001, GSMUA_Achr3G20040_001, GSMUA_Achr3G20130_001, GSMUA_Achr3G20140_001, GSMUA_Achr3G20150_001, GSMUA_Achr3G20260_001, GSMUA_Achr3G20330_001,
GSMUA_Achr3G20350_001, GSMUA_Achr3G20360_001, GSMUA_Achr3G20450_001, GSMUA_Achr3G20510_001, GSMUA_Achr3G20700_001, GSMUA_Achr3G20820_001, GSMUA_Achr3G20860_001, GSMUA_Achr3G20910_001, GSMUA_Achr3G21020_001, GSMUA_Achr3G21100_001, GSMUA_Achr3G21120_001, GSMUA_Achr3G21140_001, GSMUA_Achr3G21150_001, GSMUA_Achr3G21160_001, GSMUA_Achr3G21180_001, GSMUA_Achr3G21190_001, GSMUA_Achr3G21350_001, GSMUA_Achr3G21380_001, GSMUA_Achr3G21480_001, GSMUA_Achr3G21650_001, GSMUA_Achr3G21700_001, GSMUA_Achr3G21750_001, GSMUA_Achr3G21780_001, GSMUA_Achr3G21940_001, GSMUA_Achr3G21960_001,
GSMUA_Achr3G22040_001, GSMUA_Achr3G22080_001, GSMUA_Achr3G22140_001, GSMUA_Achr3G22150_001, GSMUA_Achr3G22410_001, GSMUA_Achr3G22510_001, GSMUA_Achr3G22570_001, GSMUA_Achr3G22600_001, GSMUA_Achr3G22660_001, GSMUA_Achr3G22680_001, GSMUA_Achr3G22690_001, GSMUA_Achr3G22800_001, GSMUA_Achr3G22810_001, GSMUA_Achr3G22860_001, GSMUA_Achr3G22890_001, GSMUA_Achr3G22900_001, GSMUA_Achr3G22940_001, GSMUA_Achr3G22960_001, GSMUA_Achr3G22970_001, GSMUA_Achr3G23100_001, GSMUA_Achr3G23160_001, GSMUA_Achr3G23180_001, GSMUA_Achr3G23250_001, GSMUA_Achr3G23280_001, GSMUA_Achr3G23370_001,
GSMUA_Achr3G23630_001, GSMUA_Achr3G23700_001, GSMUA_Achr3G23710_001, GSMUA_Achr3G23850_001, GSMUA_Achr3G23870_001, GSMUA_Achr3G23890_001, GSMUA_Achr3G23960_001, GSMUA_Achr3G23963_001, GSMUA_Achr3G23990_001, GSMUA_Achr3G24010_001, GSMUA_Achr3G24060_001, GSMUA_Achr3G24110_001, GSMUA_Achr3G24130_001, GSMUA_Achr3G24150_001, GSMUA_Achr3G24230_001, GSMUA_Achr3G24280_001, GSMUA_Achr3G24310_001, GSMUA_Achr3G24340_001, GSMUA_Achr3G24380_001, GSMUA_Achr3G24390_001, GSMUA_Achr3G24740_001, GSMUA_Achr3G24770_001, GSMUA_Achr3G24800_001, GSMUA_Achr3G24840_001, GSMUA_Achr3G24850_001,
GSMUA_Achr3G24920_001, GSMUA_Achr3G25000_001, GSMUA_Achr3G25030_001, GSMUA_Achr3G25110_001, GSMUA_Achr3G25560_001, GSMUA_Achr3G25600_001, GSMUA_Achr3G25640_001, GSMUA_Achr3G25650_001, GSMUA_Achr3G25720_001, GSMUA_Achr3G25790_001, GSMUA_Achr3G25880_001, GSMUA_Achr3G25910_001, GSMUA_Achr3G25960_001, GSMUA_Achr3G26020_001, GSMUA_Achr3G26040_001, GSMUA_Achr3G26050_001, GSMUA_Achr3G26060_001, GSMUA_Achr3G26170_001, GSMUA_Achr3G26260_001, GSMUA_Achr3G26350_001, GSMUA_Achr3G26390_001, GSMUA_Achr3G26400_001, GSMUA_Achr3G26450_001, GSMUA_Achr3G26470_001, GSMUA_Achr3G26480_001,
GSMUA_Achr3G26580_001, GSMUA_Achr3G26600_001, GSMUA_Achr3G26640_001, GSMUA_Achr3G26770_001, GSMUA_Achr3G26840_001, GSMUA_Achr3G27010_001, GSMUA_Achr3G27160_001, GSMUA_Achr3G27170_001, GSMUA_Achr3G27210_001, GSMUA_Achr3G27500_001, GSMUA_Achr3G27560_001, GSMUA_Achr3G27620_001, GSMUA_Achr3G27630_001, GSMUA_Achr3G27640_001, GSMUA_Achr3G27980_001, GSMUA_Achr3G27990_001, GSMUA_Achr3G28090_001, GSMUA_Achr3G28150_001, GSMUA_Achr3G28200_001, GSMUA_Achr3G28220_001, GSMUA_Achr3G28270_001, GSMUA_Achr3G28280_001, GSMUA_Achr3G28360_001, GSMUA_Achr3G28370_001, GSMUA_Achr3G28460_001,
GSMUA_Achr3G28510_001, GSMUA_Achr3G28530_001, GSMUA_Achr3G28600_001, GSMUA_Achr3G28650_001, GSMUA_Achr3G28860_001, GSMUA_Achr3G29032_001, GSMUA_Achr3G29070_001, GSMUA_Achr3G29100_001, GSMUA_Achr3G29110_001, GSMUA_Achr3G29134_001, GSMUA_Achr3G29220_001, GSMUA_Achr3G29260_001, GSMUA_Achr3G29290_001, GSMUA_Achr3G29320_001, GSMUA_Achr3G29330_001, GSMUA_Achr3G29340_001, GSMUA_Achr3G29360_001, GSMUA_Achr3G29470_001, GSMUA_Achr3G29710_001, GSMUA_Achr3G29830_001, GSMUA_Achr3G29840_001, GSMUA_Achr3G29980_001, GSMUA_Achr3G29990_001, GSMUA_Achr3G30020_001, GSMUA_Achr3G30140_001,
GSMUA_Achr3G30180_001, GSMUA_Achr3G30210_001, GSMUA_Achr3G30340_001, GSMUA_Achr3G30400_001, GSMUA_Achr3G30410_001, GSMUA_Achr3G30450_001, GSMUA_Achr3G30490_001, GSMUA_Achr3G30512_001, GSMUA_Achr3G30610_001, GSMUA_Achr3G30710_001, GSMUA_Achr3G30820_001, GSMUA_Achr3G30960_001, GSMUA_Achr3G30980_001, GSMUA_Achr3G31040_001, GSMUA_Achr3G31180_001, GSMUA_Achr3G31220_001, GSMUA_Achr3G31240_001, GSMUA_Achr3G31320_001, GSMUA_Achr3G31370_001, GSMUA_Achr3G31440_001, GSMUA_Achr3G31450_001, GSMUA_Achr3G31560_001, GSMUA_Achr3G31630_001, GSMUA_Achr3G31700_001, GSMUA_Achr3G31720_001,
GSMUA_Achr3G31880_001, GSMUA_Achr3G31912_001, GSMUA_Achr3G31950_001, GSMUA_Achr3G32000_001, GSMUA_Achr3G32030_001, GSMUA_Achr3G32060_001, GSMUA_Achr3G32130_001, GSMUA_Achr3G32200_001, GSMUA_Achr3G32210_001, GSMUA_Achr3G32220_001, GSMUA_Achr3G32520_001, GSMUA_Achr4G00040_001, GSMUA_Achr4G00090_001, GSMUA_Achr4G00150_001, GSMUA_Achr4G00200_001, GSMUA_Achr4G00220_001, GSMUA_Achr4G00240_001, GSMUA_Achr4G00290_001, GSMUA_Achr4G00420_001, GSMUA_Achr4G00470_001, GSMUA_Achr4G00560_001, GSMUA_Achr4G00630_001, GSMUA_Achr4G00720_001, GSMUA_Achr4G00730_001, GSMUA_Achr4G00740_001,
GSMUA_Achr4G00830_001, GSMUA_Achr4G01040_001, GSMUA_Achr4G01150_001, GSMUA_Achr4G01210_001, GSMUA_Achr4G01320_001, GSMUA_Achr4G01550_001, GSMUA_Achr4G01590_001, GSMUA_Achr4G01810_001, GSMUA_Achr4G01820_001, GSMUA_Achr4G01870_001, GSMUA_Achr4G01910_001, GSMUA_Achr4G01920_001, GSMUA_Achr4G01940_001, GSMUA_Achr4G01950_001, GSMUA_Achr4G01990_001, GSMUA_Achr4G02030_001, GSMUA_Achr4G02190_001, GSMUA_Achr4G02240_001, GSMUA_Achr4G02310_001, GSMUA_Achr4G02410_001, GSMUA_Achr4G02440_001, GSMUA_Achr4G02450_001, GSMUA_Achr4G02530_001, GSMUA_Achr4G02550_001, GSMUA_Achr4G02660_001,
GSMUA_Achr4G02690_001, GSMUA_Achr4G02750_001, GSMUA_Achr4G02780_001, GSMUA_Achr4G02910_001, GSMUA_Achr4G02970_001, GSMUA_Achr4G02990_001, GSMUA_Achr4G03020_001, GSMUA_Achr4G03140_001, GSMUA_Achr4G03240_001, GSMUA_Achr4G03250_001, GSMUA_Achr4G03350_001, GSMUA_Achr4G03420_001, GSMUA_Achr4G03430_001, GSMUA_Achr4G03450_001, GSMUA_Achr4G03510_001, GSMUA_Achr4G03570_001, GSMUA_Achr4G03580_001, GSMUA_Achr4G03980_001, GSMUA_Achr4G04030_001, GSMUA_Achr4G04060_001, GSMUA_Achr4G04100_001, GSMUA_Achr4G04110_001, GSMUA_Achr4G04250_001, GSMUA_Achr4G04330_001, GSMUA_Achr4G04340_001,
GSMUA_Achr4G04350_001, GSMUA_Achr4G04490_001, GSMUA_Achr4G04630_001, GSMUA_Achr4G04640_001, GSMUA_Achr4G04650_001, GSMUA_Achr4G04780_001, GSMUA_Achr4G04790_001, GSMUA_Achr4G04820_001, GSMUA_Achr4G04850_001, GSMUA_Achr4G04900_001, GSMUA_Achr4G05080_001, GSMUA_Achr4G05370_001, GSMUA_Achr4G05470_001, GSMUA_Achr4G05630_001, GSMUA_Achr4G05690_001, GSMUA_Achr4G05720_001, GSMUA_Achr4G05860_001, GSMUA_Achr4G05870_001, GSMUA_Achr4G06010_001, GSMUA_Achr4G06050_001, GSMUA_Achr4G06100_001, GSMUA_Achr4G06140_001, GSMUA_Achr4G06170_001, GSMUA_Achr4G06240_001, GSMUA_Achr4G06260_001,
GSMUA_Achr4G06460_001, GSMUA_Achr4G06510_001, GSMUA_Achr4G06570_001, GSMUA_Achr4G06640_001, GSMUA_Achr4G06650_001, GSMUA_Achr4G06660_001, GSMUA_Achr4G06810_001, GSMUA_Achr4G06850_001, GSMUA_Achr4G06900_001, GSMUA_Achr4G07070_001, GSMUA_Achr4G07090_001, GSMUA_Achr4G07100_001, GSMUA_Achr4G07140_001, GSMUA_Achr4G07150_001, GSMUA_Achr4G07230_001, GSMUA_Achr4G07370_001, GSMUA_Achr4G07390_001, GSMUA_Achr4G07460_001, GSMUA_Achr4G07470_001, GSMUA_Achr4G07480_001, GSMUA_Achr4G07570_001, GSMUA_Achr4G07580_001, GSMUA_Achr4G07620_001, GSMUA_Achr4G07720_001, GSMUA_Achr4G07750_001,
GSMUA_Achr4G07810_001, GSMUA_Achr4G07990_001, GSMUA_Achr4G08150_001, GSMUA_Achr4G08160_001, GSMUA_Achr4G08210_001, GSMUA_Achr4G08280_001, GSMUA_Achr4G08290_001, GSMUA_Achr4G08300_001, GSMUA_Achr4G08370_001, GSMUA_Achr4G08402_001, GSMUA_Achr4G08410_001, GSMUA_Achr4G08430_001, GSMUA_Achr4G08470_001, GSMUA_Achr4G08480_001, GSMUA_Achr4G08490_001, GSMUA_Achr4G08590_001, GSMUA_Achr4G08710_001, GSMUA_Achr4G08860_001, GSMUA_Achr4G08910_001, GSMUA_Achr4G08920_001, GSMUA_Achr4G08940_001, GSMUA_Achr4G09150_001, GSMUA_Achr4G09370_001, GSMUA_Achr4G09450_001, GSMUA_Achr4G09530_001,
GSMUA_Achr4G09550_001, GSMUA_Achr4G09610_001, GSMUA_Achr4G09620_001, GSMUA_Achr4G09730_001, GSMUA_Achr4G09790_001, GSMUA_Achr4G09840_001, GSMUA_Achr4G09860_001, GSMUA_Achr4G09890_001, GSMUA_Achr4G09910_001, GSMUA_Achr4G09980_001, GSMUA_Achr4G10120_001, GSMUA_Achr4G10200_001, GSMUA_Achr4G10310_001, GSMUA_Achr4G10340_001, GSMUA_Achr4G10380_001, GSMUA_Achr4G10420_001, GSMUA_Achr4G10460_001, GSMUA_Achr4G10540_001, GSMUA_Achr4G10570_001, GSMUA_Achr4G10600_001, GSMUA_Achr4G10720_001, GSMUA_Achr4G10730_001, GSMUA_Achr4G10760_001, GSMUA_Achr4G10830_001, GSMUA_Achr4G10870_001,
GSMUA_Achr4G10890_001, GSMUA_Achr4G10920_001, GSMUA_Achr4G11020_001, GSMUA_Achr4G11070_001, GSMUA_Achr4G11150_001, GSMUA_Achr4G11170_001, GSMUA_Achr4G11250_001, GSMUA_Achr4G11300_001, GSMUA_Achr4G11430_001, GSMUA_Achr4G11440_001, GSMUA_Achr4G11470_001, GSMUA_Achr4G11580_001, GSMUA_Achr4G11650_001, GSMUA_Achr4G11710_001, GSMUA_Achr4G11740_001, GSMUA_Achr4G11750_001, GSMUA_Achr4G11780_001, GSMUA_Achr4G11870_001, GSMUA_Achr4G11880_001, GSMUA_Achr4G11990_001, GSMUA_Achr4G12030_001, GSMUA_Achr4G12420_001, GSMUA_Achr4G12440_001, GSMUA_Achr4G12520_001, GSMUA_Achr4G12570_001,
GSMUA_Achr4G12590_001, GSMUA_Achr4G12800_001, GSMUA_Achr4G12820_001, GSMUA_Achr4G12960_001, GSMUA_Achr4G13080_001, GSMUA_Achr4G13350_001, GSMUA_Achr4G13750_001, GSMUA_Achr4G14010_001, GSMUA_Achr4G14160_001, GSMUA_Achr4G14220_001, GSMUA_Achr4G14240_001, GSMUA_Achr4G14260_001, GSMUA_Achr4G14270_001, GSMUA_Achr4G14470_001, GSMUA_Achr4G14700_001, GSMUA_Achr4G14710_001, GSMUA_Achr4G14780_001, GSMUA_Achr4G14860_001, GSMUA_Achr4G14880_001, GSMUA_Achr4G14940_001, GSMUA_Achr4G14950_001, GSMUA_Achr4G14980_001, GSMUA_Achr4G15070_001, GSMUA_Achr4G15090_001, GSMUA_Achr4G15230_001,
GSMUA_Achr4G15270_001, GSMUA_Achr4G15280_001, GSMUA_Achr4G15290_001, GSMUA_Achr4G15410_001, GSMUA_Achr4G15480_001, GSMUA_Achr4G15580_001, GSMUA_Achr4G15680_001, GSMUA_Achr4G15860_001, GSMUA_Achr4G15930_001, GSMUA_Achr4G16060_001, GSMUA_Achr4G16170_001, GSMUA_Achr4G16200_001, GSMUA_Achr4G16330_001, GSMUA_Achr4G16350_001, GSMUA_Achr4G16380_001, GSMUA_Achr4G16600_001, GSMUA_Achr4G16610_001, GSMUA_Achr4G16620_001, GSMUA_Achr4G16800_001, GSMUA_Achr4G16860_001, GSMUA_Achr4G16880_001, GSMUA_Achr4G16890_001, GSMUA_Achr4G17190_001, GSMUA_Achr4G17360_001, GSMUA_Achr4G17410_001,
GSMUA_Achr4G17510_001, GSMUA_Achr4G17710_001, GSMUA_Achr4G17750_001, GSMUA_Achr4G17910_001, GSMUA_Achr4G17960_001, GSMUA_Achr4G18310_001, GSMUA_Achr4G18750_001, GSMUA_Achr4G18950_001, GSMUA_Achr4G19080_001, GSMUA_Achr4G19090_001, GSMUA_Achr4G19590_001, GSMUA_Achr4G19650_001, GSMUA_Achr4G19720_001, GSMUA_Achr4G19760_001, GSMUA_Achr4G19840_001, GSMUA_Achr4G19920_001, GSMUA_Achr4G19940_001, GSMUA_Achr4G19960_001, GSMUA_Achr4G20000_001, GSMUA_Achr4G20060_001, GSMUA_Achr4G20100_001, GSMUA_Achr4G20150_001, GSMUA_Achr4G20230_001, GSMUA_Achr4G20240_001, GSMUA_Achr4G20260_001,
GSMUA_Achr4G20280_001, GSMUA_Achr4G20300_001, GSMUA_Achr4G20400_001, GSMUA_Achr4G20420_001, GSMUA_Achr4G20450_001, GSMUA_Achr4G20460_001, GSMUA_Achr4G20530_001, GSMUA_Achr4G20580_001, GSMUA_Achr4G20660_001, GSMUA_Achr4G20800_001, GSMUA_Achr4G20850_001, GSMUA_Achr4G20920_001, GSMUA_Achr4G20980_001, GSMUA_Achr4G21000_001, GSMUA_Achr4G21010_001, GSMUA_Achr4G21020_001, GSMUA_Achr4G21070_001, GSMUA_Achr4G21110_001, GSMUA_Achr4G21120_001, GSMUA_Achr4G21160_001, GSMUA_Achr4G21300_001, GSMUA_Achr4G21450_001, GSMUA_Achr4G21510_001, GSMUA_Achr4G21760_001, GSMUA_Achr4G21820_001,
GSMUA_Achr4G21880_001, GSMUA_Achr4G22000_001, GSMUA_Achr4G22070_001, GSMUA_Achr4G22100_001, GSMUA_Achr4G22120_001, GSMUA_Achr4G22180_001, GSMUA_Achr4G22250_001, GSMUA_Achr4G22270_001, GSMUA_Achr4G22360_001, GSMUA_Achr4G22510_001, GSMUA_Achr4G22580_001, GSMUA_Achr4G22620_001, GSMUA_Achr4G22710_001, GSMUA_Achr4G22780_001, GSMUA_Achr4G22860_001, GSMUA_Achr4G22950_001, GSMUA_Achr4G22980_001, GSMUA_Achr4G22990_001, GSMUA_Achr4G23010_001, GSMUA_Achr4G23140_001, GSMUA_Achr4G23180_001, GSMUA_Achr4G23210_001, GSMUA_Achr4G23250_001, GSMUA_Achr4G23320_001, GSMUA_Achr4G23530_001,
GSMUA_Achr4G23580_001, GSMUA_Achr4G23600_001, GSMUA_Achr4G23840_001, GSMUA_Achr4G23890_001, GSMUA_Achr4G23920_001, GSMUA_Achr4G24020_001, GSMUA_Achr4G24060_001, GSMUA_Achr4G24100_001, GSMUA_Achr4G24120_001, GSMUA_Achr4G24140_001, GSMUA_Achr4G24150_001, GSMUA_Achr4G24160_001, GSMUA_Achr4G24250_001, GSMUA_Achr4G24300_001, GSMUA_Achr4G24330_001, GSMUA_Achr4G24360_001, GSMUA_Achr4G24450_001, GSMUA_Achr4G24530_001, GSMUA_Achr4G24610_001, GSMUA_Achr4G24670_001, GSMUA_Achr4G24720_001, GSMUA_Achr4G24730_001, GSMUA_Achr4G24810_001, GSMUA_Achr4G24850_001, GSMUA_Achr4G24910_001,
GSMUA_Achr4G24940_001, GSMUA_Achr4G25530_001, GSMUA_Achr4G25540_001, GSMUA_Achr4G25550_001, GSMUA_Achr4G25640_001, GSMUA_Achr4G25780_001, GSMUA_Achr4G25790_001, GSMUA_Achr4G25810_001, GSMUA_Achr4G26000_001, GSMUA_Achr4G26100_001, GSMUA_Achr4G26170_001, GSMUA_Achr4G26570_001, GSMUA_Achr4G26840_001, GSMUA_Achr4G26930_001, GSMUA_Achr4G27080_001, GSMUA_Achr4G27130_001, GSMUA_Achr4G27210_001, GSMUA_Achr4G27220_001, GSMUA_Achr4G27260_001, GSMUA_Achr4G27262_001, GSMUA_Achr4G27360_001, GSMUA_Achr4G27370_001, GSMUA_Achr4G27580_001, GSMUA_Achr4G27620_001, GSMUA_Achr4G27640_001,
GSMUA_Achr4G27760_001, GSMUA_Achr4G27790_001, GSMUA_Achr4G27800_001, GSMUA_Achr4G27850_001, GSMUA_Achr4G27920_001, GSMUA_Achr4G27930_001, GSMUA_Achr4G27940_001, GSMUA_Achr4G28010_001, GSMUA_Achr4G28020_001, GSMUA_Achr4G28030_001, GSMUA_Achr4G28100_001, GSMUA_Achr4G28110_001, GSMUA_Achr4G28240_001, GSMUA_Achr4G28310_001, GSMUA_Achr4G28420_001, GSMUA_Achr4G28440_001, GSMUA_Achr4G28490_001, GSMUA_Achr4G28500_001, GSMUA_Achr4G28510_001, GSMUA_Achr4G28520_001, GSMUA_Achr4G28530_001, GSMUA_Achr4G28840_001, GSMUA_Achr4G28870_001, GSMUA_Achr4G28880_001, GSMUA_Achr4G28900_001,
GSMUA_Achr4G28930_001, GSMUA_Achr4G28990_001, GSMUA_Achr4G29000_001, GSMUA_Achr4G29100_001, GSMUA_Achr4G29240_001, GSMUA_Achr4G29270_001, GSMUA_Achr4G29290_001, GSMUA_Achr4G29320_001, GSMUA_Achr4G29370_001, GSMUA_Achr4G29470_001, GSMUA_Achr4G29480_001, GSMUA_Achr4G29710_001, GSMUA_Achr4G29740_001, GSMUA_Achr4G30050_001, GSMUA_Achr4G30140_001, GSMUA_Achr4G30220_001, GSMUA_Achr4G30250_001, GSMUA_Achr4G30450_001, GSMUA_Achr4G30490_001, GSMUA_Achr4G30500_001, GSMUA_Achr4G30530_001, GSMUA_Achr4G30600_001, GSMUA_Achr4G30630_001, GSMUA_Achr4G30830_001, GSMUA_Achr4G30880_001,
GSMUA_Achr4G31020_001, GSMUA_Achr4G31110_001, GSMUA_Achr4G31320_001, GSMUA_Achr4G31330_001, GSMUA_Achr4G31380_001, GSMUA_Achr4G31500_001, GSMUA_Achr4G31670_001, GSMUA_Achr4G31950_001, GSMUA_Achr4G32080_001, GSMUA_Achr4G32130_001, GSMUA_Achr4G32300_001, GSMUA_Achr4G32340_001, GSMUA_Achr4G32370_001, GSMUA_Achr4G32460_001, GSMUA_Achr4G32610_001, GSMUA_Achr4G32680_001, GSMUA_Achr4G32750_001, GSMUA_Achr4G32760_001, GSMUA_Achr4G32890_001, GSMUA_Achr4G32990_001, GSMUA_Achr4G33010_001, GSMUA_Achr4G33030_001, GSMUA_Achr4G33150_001, GSMUA_Achr4G33190_001, GSMUA_Achr4G33200_001
